Alanine, aspartate and glutamate metabolism in Burkholderia multivorans (strain ATCC 17616 / 249)
Subsystem of Path2Models BMID000000142843, a genome-scale metabolic model of Burkholderia multivorans (strain ATCC 17616 / 249). It holds 31 reactions and 81 genes.
The model assigns no subsystems; reactions are grouped by the KEGG pathway of their KEGG reaction, so a group may be only a fragment of its pathway. Arrows are two-way because the pipeline did not curate directions.

reaction | equation | compartment | EC | gene rule | PMID
MNXR55597_i: 5-phosphoribosylamine:diphosphate phospho-alpha-D-ribosyltransferase (glutamate-amidating) | H2O + L-glutamine zwitterion + 5-phosphoribosyl diphosphate <=> diphosphate(3-) + 5-phosphonato-D-ribosylaminium(1-) + L-glutamate | intracellular | 2.4.2.14 | BMULJ_03896 or MetaCyc_GIYO_3893_MONOMER | -
MNXR33037_i: hydrogen-carbonate:L-glutamine amido-ligase (ADP-forming, carbamate-phosphorylating) | H2O + 2 ATP + L-glutamine zwitterion + bicarbonate <=> 2 H(+) + carbamoyl phosphate(2-) + 2 ADP + L-glutamate + phosphate | intracellular | 6.3.5.5 | BMULJ_01213 or BMULJ_01215 or MetaCyc_GIYO_5908_MONOMER or MetaCyc_GIYO_1213_MONOMER or MetaCyc_GIYO_1215_MONOMER | -
MNXR856_i: carbamoyl-phosphate:L-aspartate carbamoyltransferase | H(+) + N-carbamoyl-L-aspartate(2-) + phosphate <=> carbamoyl phosphate(2-) + L-aspartate(1-) | intracellular | 2.1.3.2 | BMULJ_00717 or BMULJ_04720 or MetaCyc_GIYO_4717_MONOMER or MetaCyc_GIYO_717_MONOMER | -
MNXR54990_i: IMP:L-aspartate ligase (GDP-forming) | H(+) + IMP(2-) + L-aspartate(1-) + GTP <=> 2 H(+) + GDP(2-) + N(6)-(1,2-dicarboxylatoethyl)-AMP(4-) + phosphate | intracellular | 6.3.4.4 | BMULJ_01769 or BMULJ_05365 or MetaCyc_GIYO_1767_MONOMER or MetaCyc_GIYO_5361_MONOMER | -
MNXR514_i: N6-(1,2-dicarboxyethyl)AMP AMP-lyase (fumarate-forming) | AMP + fumarate(2-) <=> N(6)-(1,2-dicarboxylatoethyl)-AMP(4-) | intracellular | 4.3.2.2 | BMULJ_00520 or MetaCyc_GIYO_3233_MONOMER or MetaCyc_GIYO_520_MONOMER | -
MNXR33036_i: L-aspartate:L-glutamine amido-ligase (AMP-forming) | H2O + ATP + L-glutamine zwitterion + L-aspartate(1-) <=> H(+) + diphosphate(3-) + AMP + L-asparagine zwitterion + L-glutamate | intracellular | 6.3.5.4 | BMULJ_04765 or BMULJ_01851 or BMULJ_02948 or BMULJ_06148 or MetaCyc_GIYO_4762_MONOMER | -
MNXR842_i: L-Asparagine amidohydrolase | NH4(+) + L-aspartate(1-) <=> L-asparagine zwitterion + H2O | intracellular | 3.5.1.1, 3.5.1.38, 3.5.5.4 | BMULJ_01851 or BMULJ_04765 or MetaCyc_GIYO_4078_MONOMER or MetaCyc_GIYO_1849_MONOMER | -
MNXR844_i: L-aspartate:ammonia ligase (AMP-forming) | H(+) + diphosphate(3-) + AMP + L-asparagine zwitterion <=> NH4(+) + ATP + L-aspartate(1-) | intracellular | 6.3.1.1, 6.3.5.4 | BMULJ_01851 or BMULJ_04765 or MetaCyc_GIYO_4762_MONOMER | -
MNXR6487_i: aspartate racemase | D-aspartate(1-) <=> L-aspartate(1-) | intracellular | 5.1.1.13 | BMULJ_02127 or MetaCyc_GIYO_2125_MONOMER | -
MNXR863_i: L-Aspartic acid:oxygen oxidoreductase (deaminating) | H2O + dioxygen + L-aspartate(1-) <=> NH4(+) + hydrogen peroxide + oxaloacetate | intracellular | 1.4.3.15, 1.4.3.16, 1.4.3.2 | BMULJ_02469 | -
MNXR621_i: L-Alanine:NAD+ oxidoreductase (deaminating) | H2O + L-alanine zwitterion + NAD(+) <=> H(+) + NADH(2-) + NH4(+) + pyruvate | intracellular | 1.4.1.1 | BMULJ_04122 or BMULJ_01825 or MetaCyc_GIYO_4119_MONOMER | -
MNXR4909_i: Succinate-semialdehyde:NAD+ oxidoreductase | 2 H(+) + NADH(2-) + succinate(2-) <=> 4-oxobutanoate + H2O + NAD(+) | intracellular | 1.2.1.16, 1.2.1.24 | BMULJ_04291 or BMULJ_05163 or BMULJ_05506 | -
MNXR31608_i: L-glutamate:NAD+ oxidoreductase (transaminating) | H(+) + NADH(2-) + 2-oxoglutarate + L-glutamine zwitterion <=> NAD(+) + 2 L-glutamate | intracellular | 1.4.1.14 | BMULJ_02948 or BMULJ_06148 or BMULJ_00522 or BMULJ_04494 or BMULJ_04765 | -
MNXR32635_i: L-Alanine:2-oxoglutarate aminotransferase | pyruvate + L-glutamate <=> 2-oxoglutarate + L-alanine zwitterion | intracellular | 2.6.1.2 | BMULJ_01825 or BMULJ_04122 | -
MNXR31609_i: L-Glutamate:NADP+ oxidoreductase (transaminating) | H(+) + 2-oxoglutarate + L-glutamine zwitterion + NADPH <=> NADP(+) + 2 L-glutamate | intracellular | 1.4.1.13 | BMULJ_02948 or BMULJ_06148 or BMULJ_00522 or BMULJ_04494 or BMULJ_04765 or MetaCyc_GIYO_551_MONOMER or MetaCyc_GIYO_2946_MONOMER or MetaCyc_GIYO_6143_MONOMER | -
MNXR32818_i: L-glutamate:NAD+ oxidoreductase (deaminating) | H2O + NAD(+) + L-glutamate <=> H(+) + NADH(2-) + NH4(+) + 2-oxoglutarate | intracellular | 1.4.1.2, 1.4.1.3, 1.4.1.4 | BMULJ_04494 or BMULJ_00522 or BMULJ_02948 or BMULJ_06148 or MetaCyc_GIYO_4491_MONOMER | -
MNXR33333_i: L-Glutamate:NADP+ oxidoreductase (deaminating) | H2O + NADP(+) + L-glutamate <=> H(+) + NH4(+) + 2-oxoglutarate + NADPH | intracellular | 1.4.1.13, 1.4.1.2, 1.4.1.3, 1.4.1.4 | BMULJ_00522 or BMULJ_02948 or BMULJ_04494 or BMULJ_06148 or MetaCyc_GIYO_4491_MONOMER or MetaCyc_GIYO_522_MONOMER or MetaCyc_GIYO_551_MONOMER or MetaCyc_GIYO_2946_MONOMER or MetaCyc_GIYO_6143_MONOMER | -
MNXR30569_i: 4-aminobutanoate:2-oxoglutarate aminotransferase | 4-oxobutanoate + L-glutamate <=> 4-aminobutanoate + 2-oxoglutarate | intracellular | 2.6.1.19 | BMULJ_05162 or MetaCyc_GIYO_5158_MONOMER | -
MNXR22781_i: 4-aminobutyrate transaminase (pyruvate dependent) | 4-oxobutanoate + L-alanine zwitterion <=> 4-aminobutanoate + pyruvate | intracellular | 2.6.1.-, 2.6.1.96 | BMULJ_05162 | -
MNXR574_i: L-Alanine:glyoxylate aminotransferase | pyruvate + glycine <=> L-alanine zwitterion + glyoxylate | intracellular | 2.6.1.44 | BMULJ_01825 or BMULJ_04122 | -
MNXR14595_i: L-alanine:oxaloacetate aminotransferase | pyruvate + L-aspartate(1-) <=> L-alanine zwitterion + oxaloacetate | intracellular | 2.6.1.12 | BMULJ_01825 or BMULJ_04122 | -
MNXR32641_i: L-Aspartate:2-oxoglutarate aminotransferase | oxaloacetate + L-glutamate <=> 2-oxoglutarate + L-aspartate(1-) | intracellular | 2.6.1.1 | BMULJ_01825 or MetaCyc_GIYO_4350_MONOMER or MetaCyc_GIYO_4971_MONOMER or MetaCyc_GIYO_790_MONOMER or MetaCyc_GIYO_1479_MONOMER or MetaCyc_GIYO_1823_MONOMER or MetaCyc_GIYO_2190_MONOMER or MetaCyc_GIYO_2209_MONOMER or MetaCyc_GIYO_3146_MONOMER | -
MNXR783_i: L-Citrulline:L-aspartate ligase (AMP-forming) | H(+) + diphosphate(3-) + AMP + (N(omega)-L-arginino)succinate(1-) <=> L-citrulline zwitterion + ATP + L-aspartate(1-) | intracellular | 6.3.4.5 | BMULJ_03499 or MetaCyc_GIYO_3497_MONOMER | -
MNXR32767_i: L-Glutamate:ammonia ligase (ADP-forming) | H(+) + L-glutamine zwitterion + ADP + phosphate <=> NH4(+) + ATP + L-glutamate | intracellular | 6.3.1.2 | BMULJ_00244 or BMULJ_02133 or BMULJ_02149 or BMULJ_04797 or BMULJ_04841 or MetaCyc_GIYO_4794_MONOMER or MetaCyc_GIYO_244_MONOMER or MetaCyc_GIYO_2131_MONOMER or MetaCyc_GIYO_2147_MONOMER | -
MNXR32746_i: L-Glutamine amidohydrolase | H2O + L-glutamine zwitterion <=> NH4(+) + L-glutamate | intracellular | 1.4.1.13, 1.4.7.1, 3.5.1.2, 3.5.1.38, 4.3.3.6, 6.3.5.4, 6.3.5.5 | BMULJ_04841 or BMULJ_00244 or BMULJ_02133 or BMULJ_02149 or BMULJ_04797 or MetaCyc_GIYO_5908_MONOMER or MetaCyc_GIYO_4762_MONOMER or MetaCyc_GIYO_4838_MONOMER or MetaCyc_GIYO_551_MONOMER or MetaCyc_GIYO_1213_MONOMER or MetaCyc_GIYO_1215_MONOMER or MetaCyc_GIYO_2946_MONOMER or MetaCyc_GIYO_2947_MONOMER or MetaCyc_GIYO_6143_MONOMER | -
MNXR32068_i: (S)-1-pyrroline-5-carboxylate:NAD+ oxidoreductase | 2 H2O + (S)-1-pyrroline-5-carboxylate + NAD(+) <=> H(+) + NADH(2-) + L-glutamate | intracellular | 1.5.1.-, 1.5.1.12 | BMULJ_03152 | -
MNXR32829_i: (S)-1-pyrroline-5-carboxylate:NADP+ oxidoreductase | 2 H2O + (S)-1-pyrroline-5-carboxylate + NADP(+) <=> H(+) + NADPH + L-glutamate | intracellular | 1.5.1.12 | BMULJ_03152 or MetaCyc_GIYO_3150_MONOMER | -
MNXR37162_i: L-glutamine:D-fructose-6-phosphate isomerase (deaminating) | L-glutamine zwitterion + beta-D-fructofuranose 6-phosphate(2-) <=> 2-ammonio-2-deoxy-D-glucopyranose 6-phosphate(1-) + L-glutamate | intracellular | 2.6.1.16 | BMULJ_00256 or BMULJ_02776 or BMULJ_03348 or BMULJ_04024 or MetaCyc_GIYO_3346_MONOMER or MetaCyc_GIYO_4021_MONOMER or MetaCyc_GIYO_256_MONOMER or MetaCyc_GIYO_733_MONOMER | -
MNXR6370_i: Carbon-dioxide:ammonia ligase (ADP-forming,carbamate-phosphorylating) | 3 H(+) + carbamoyl phosphate(2-) + 2 ADP + phosphate <=> CO(2) + NH4(+) + H2O + 2 ATP | intracellular | 6.3.4.16 | MetaCyc_GIYO_5908_MONOMER | -
MNXR4910_i: Succinate-semialdehyde:NADP+ oxidoreductase | 2 H(+) + succinate(2-) + NADPH <=> 4-oxobutanoate + H2O + NADP(+) | intracellular | 1.2.1.16, 1.2.1.79 | BMULJ_04291 or BMULJ_05163 or BMULJ_05506 or MetaCyc_GIYO_4288_MONOMER or MetaCyc_GIYO_5096_MONOMER or MetaCyc_GIYO_5159_MONOMER or MetaCyc_GIYO_5386_MONOMER or MetaCyc_GIYO_5502_MONOMER | -
MNXR782_i: 2-(Nomega-L-arginino)succinate arginine-lyase (fumarate-forming) | L-argininium(1+) + fumarate(2-) <=> (N(omega)-L-arginino)succinate(1-) | intracellular | 4.3.2.1 | BMULJ_02393 or MetaCyc_GIYO_2391_MONOMER | -